Organism: Endocarpon pusillum. Proteins placed by automatic annotation (unreviewed entries).

Member: glycine hydroxymethyltransferase (EC 2.1.2.1). Genes: CBS2 (GJ744_001176, A0A8H7ADM9), GJ744_000688 (A0A8H7E3R8)
  (6R)-5,10-methylene-5,6,7,8-tetrahydrofolate + glycine + H2O = (6S)-5,6,7,8-tetrahydrofolate + L-serine [RHEA:15481]
Other members. Genes: GJ744_012235 (A0A8H7ADI6), GJ744_007658 (A0A8H7E5W8)

Pathway: tetrahydrofolate interconversion (one-carbon metabolism) in Endocarpon pusillum.
